# Protein translocation > nucleus > nucleocytoplasmic transport > cargo receptor activities

Organism: Secale cereale
Source: MapMan bin assignment (PLAZA 5.0)

Protein translocation > nucleus > nucleocytoplasmic transport > cargo receptor activities > import karyopherin (IMPA) (6):
- GWHGASIY006376
- GWHGASIY014101
- GWHGASIY014128
- GWHGASIY006341
- GWHGASIY014648
- GWHGASIY001343

Protein translocation > nucleus > nucleocytoplasmic transport > cargo receptor activities > export karyopherin (XPO2) (1):
GWHGASIY014536

Protein translocation > nucleus > nucleocytoplasmic transport > cargo receptor activities > export karyopherin (XPO3/XPOT) (1):
- GWHGASIY007357

Protein translocation > nucleus > nucleocytoplasmic transport > cargo receptor activities > transport karyopherin (XPO4) (1):
- GWHGASIY001825

Protein translocation > nucleus > nucleocytoplasmic transport > cargo receptor activities > transport karyopherin (XPO5) (1):
GWHGASIY014867

Protein translocation > nucleus > nucleocytoplasmic transport > cargo receptor activities > export karyopherin (XPO7) (1):
GWHGASIY014788

Protein translocation > nucleus > nucleocytoplasmic transport > cargo receptor activities > transport karyopherin (TNPO3) (2):
GWHGASIY001827, GWHGASIY019663

Protein translocation > nucleus > nucleocytoplasmic transport > cargo receptor activities > transport karyopherin (PLANTKAP) (1):
- GWHGASIY019590

Protein translocation > nucleus > nucleocytoplasmic transport > cargo receptor activities > import karyopherin (IMB1) (7):
- GWHGASIY000709
- GWHGASIY003053
- GWHGASIY024400
- GWHGASIY024824
- GWHGASIY024830
- GWHGASIY038783
- GWHGASIY042977

Protein translocation > nucleus > nucleocytoplasmic transport > cargo receptor activities > import karyopherin (IMB2) (2):
- GWHGASIY012187
- GWHGASIY023423

Protein translocation > nucleus > nucleocytoplasmic transport > cargo receptor activities > import karyopherin (IMB3) (3):
- GWHGASIY007630
- GWHGASIY018296
- GWHGASIY008103

Protein translocation > nucleus > nucleocytoplasmic transport > cargo receptor activities > import karyopherin (IMB4) (1):
GWHGASIY038446

Protein translocation > nucleus > nucleocytoplasmic transport > cargo receptor activities > import karyopherin (IMB5) (3):
GWHGASIY020607, GWHGASIY020609, GWHGASIY020617

Protein translocation > nucleus > nucleocytoplasmic transport > cargo receptor activities > import karyopherin (KA120) (1):
GWHGASIY006167

Protein translocation > nucleus > nucleocytoplasmic transport > cargo receptor activities > import karyopherin (SAD2/EMA1) (1):
- GWHGASIY008488

Protein translocation > nucleus > nucleocytoplasmic transport > cargo receptor activities > export karyopherin (XPO1) (1):
GWHGASIY036684

Identifier: 23.5.1.2
Parent bin: Protein translocation > nucleus > nucleocytoplasmic transport
Child terms with annotated genes: Protein translocation > nucleus > nucleocytoplasmic transport > cargo receptor activities > import karyopherin (IMPA) (6); Protein translocation > nucleus > nucleocytoplasmic transport > cargo receptor activities > export karyopherin (XPO2) (1); Protein translocation > nucleus > nucleocytoplasmic transport > cargo receptor activities > export karyopherin (XPO3/XPOT) (1); Protein translocation > nucleus > nucleocytoplasmic transport > cargo receptor activities > transport karyopherin (XPO4) (1); Protein translocation > nucleus > nucleocytoplasmic transport > cargo receptor activities > transport karyopherin (XPO5) (1); Protein translocation > nucleus > nucleocytoplasmic transport > cargo receptor activities > export karyopherin (XPO7) (1); Protein translocation > nucleus > nucleocytoplasmic transport > cargo receptor activities > transport karyopherin (TNPO3) (2); Protein translocation > nucleus > nucleocytoplasmic transport > cargo receptor activities > transport karyopherin (PLANTKAP) (1); Protein translocation > nucleus > nucleocytoplasmic transport > cargo receptor activities > import karyopherin (IMB1) (7); Protein translocation > nucleus > nucleocytoplasmic transport > cargo receptor activities > import karyopherin (IMB2) (2); Protein translocation > nucleus > nucleocytoplasmic transport > cargo receptor activities > import karyopherin (IMB3) (3); Protein translocation > nucleus > nucleocytoplasmic transport > cargo receptor activities > import karyopherin (IMB4) (1); Protein translocation > nucleus > nucleocytoplasmic transport > cargo receptor activities > import karyopherin (IMB5) (3); Protein translocation > nucleus > nucleocytoplasmic transport > cargo receptor activities > import karyopherin (KA120) (1); Protein translocation > nucleus > nucleocytoplasmic transport > cargo receptor activities > import karyopherin (SAD2/EMA1) (1); Protein translocation > nucleus > nucleocytoplasmic transport > cargo receptor activities > export karyopherin (XPO1) (1)
